One subsystem of EMBL GEMs Sphingobium yanoikuyae ATCC 51230, a genome-scale metabolic model of Sphingobium yanoikuyae ATCC 51230: 14 reactions and 13 genes.
The model file names no subsystems; reactions are grouped by the subsystem or pathway that their identifiers have in BiGG, VMH, KEGG or MetaCyc, so a group may be only a fragment of its pathway.

reaction | equation | compartment | EC | gene rule | PMID
Adenosylhomocysteinase | S-Adenosyl-L-homocysteine + H2O <-> Adenosine + L-Homocysteine | cytosol | 3.3.1.1 | ahcY [WP_004207176_1] | -
Methionine synthase | 5-Methyltetrahydrofolate + L-Homocysteine -> H+ + L-Methionine + 5,6,7,8-Tetrahydrofolate | cytosol | 2.1.1.13 | WP_004210494.1 | -
Methionine adenosyltransferase | ATP + H2O + L-Methionine -> S-Adenosyl-L-methionine + Phosphate + Diphosphate | cytosol | 2.5.1.6 | WP_004212015.1 | -
Methionine g lyase | H2O + L-Methionine -> 2-Oxobutanoate + Ammonium + Methanethiol | cytosol | 4.4.1.11 | WP_004209152.1 | -
Methionine oxidation (spontaneous) | Hydrogen peroxide + L-Methionine -> H2O + L-Methionine Sulfoxide | cytosol | - | none (spontaneous) | -
L-methionine-S-oxide reductase | L-Methionine Sulfoxide + Reduced thioredoxin -> H2O + L-Methionine + Oxidized thioredoxin | cytosol | 1.8.4.14 | WP_004211369.1 or (WP_004207167.1 and WP_004211369.1) | -
Methionine oxidation 2 (spontaneous) | Hydrogen peroxide + L-Methionine -> H2O + L-methionine-R-sulfoxide | cytosol | - | none (spontaneous) | -
L-methionine-R-sulfoxide reductase | L-methionine-R-sulfoxide + Reduced thioredoxin -> H2O + L-Methionine + Oxidized thioredoxin | cytosol | 1.8.4.14 | WP_004209174.1 or WP_004211369.1 or (WP_004207167.1 and WP_004209174.1) | -
METS | 5-Methyltetrahydrofolate + L-Homocysteine -> L-Methionine + 5,6,7,8-Tetrahydrofolate | cytosol | 2.1.1.13 | WP_004210494.1 | -
S-adenosylhomocysteine nucleosidase | S-Adenosyl-L-homocysteine + H2O -> Adenine + S-Ribosyl-L-homocysteine | cytosol | 3.2.2.9 | WP_004208156.1 or WP_004212589.1 | -
Homoserine O trans acetylase | Acetyl-CoA + L-Homoserine <-> CoA + O Acetyl L homoserine | cytosol | 2.3.1.31 | WP_004208665.1 or WP_004212101.1 or (WP_004208665.1 and metW [WP_004208666_1]) | -
Metb1 | L-Cysteine + O Acetyl L homoserine -> Acetate + L-Cystathionine + H+ | cytosol | 2.5.1.48 | - | -
Cystathionine b-lyase | L-Cystathionine + H2O -> L-Homocysteine + Ammonium + Pyruvate | cytosol | 4.4.1.8 | WP_004210060.1 | -
Homoserine O-succinyltransferase | L-Homoserine + Succinyl-CoA -> CoA + O-Succinyl-L-homoserine | cytosol | 2.3.1.46 | WP_004212101.1 | -

Genes: ahcY, WP_004208156.1, WP_004212589.1, WP_004210060.1, WP_004208665.1, WP_004212101.1, metW, WP_004212015.1, WP_004209152.1, WP_004210494.1, WP_004211369.1, WP_004207167.1, WP_004209174.1

Subsystem: Methionine Metabolism